alpha-Linolenic acid metabolism - Peribacillus simplex
KEGG pathway bsj00592
Organism: Peribacillus simplex (Prokaryotes > Bacteria > Bacilli > Peribacillus)
Projected from a reference pathway through KEGG orthologs, so not all of it need apply to this organism.
Class: Metabolism > Lipid metabolism

## Reactions
3-Oxo-OPC8-CoA => OPC6-CoA. OPC6-CoA + Acetyl-CoA <=> CoA + 3-Oxo-OPC8-CoA (R07891, EC 2.3.1.16). Catalysed by acetyl-CoA acyltransferase: UP17_03745, UP17_23195.
3-Oxo-OPC6-CoA => OPC4-CoA. OPC4-CoA + Acetyl-CoA <=> CoA + 3-Oxo-OPC6-CoA (R07895, EC 2.3.1.16). Catalysed by acetyl-CoA acyltransferase: UP17_03745, UP17_23195.
3-Oxo-OPC4-CoA => (+)-7-Isojasmonic acid CoA. (+)-7-Isojasmonic acid CoA + Acetyl-CoA <=> CoA + 3-Oxo-OPC4-CoA (R07899, EC 2.3.1.16). Catalysed by acetyl-CoA acyltransferase: UP17_03745, UP17_23195.
